Organism: Desulfurivibrio alkaliphilus AHT 2. Proteins placed by automatic annotation (unreviewed entries).

Sub-pathway: L-cysteine from L-serine
Step 2 of 2: cysteine synthase (EC 2.5.1.47). Genes: DaAHT2_1398 (D6Z3G8)
  O-acetyl-L-serine + hydrogen sulfide = L-cysteine + acetate [RHEA:14829]

Pathway: L-cysteine biosynthesis (amino-acid biosynthesis) in Desulfurivibrio alkaliphilus AHT 2.
